Menaquinone biosynthesis in Methylobacterium aquaticum

Class: Quinol/quinone metabolism. Proteins placed by automatic annotation (unreviewed entries).

Sub-pathway: menaquinol from 1,4-dihydroxy-2-naphthoate
Step 2 of 2: demethylmenaquinone methyltransferase (EC 2.1.1.163); 2-methoxy-6-polyprenyl-1,4-benzoquinol methylase (EC 2.1.1.201). Genes: ubiE (Maq22A_c25075, A0A0C6FHA1), ubiE (VP06_15610, A0A0J6SJR0)
  a 2-demethylmenaquinol + S-adenosyl-L-methionine = a menaquinol + S-adenosyl-L-homocysteine + H(+) [RHEA:42640]
  a 2-methoxy-6-(all-trans-polyprenyl)benzene-1,4-diol + S-adenosyl-L-methionine = a 5-methoxy-2-methyl-3-(all-trans-polyprenyl)benzene-1,4-diol + S-adenosyl-L-homocysteine + H(+) [RHEA:28286]
